# Protein modification > phosphorylation > TKL protein kinase superfamily > RLCK-VIII receptor-like protein kinase families

Organism: Aquilegia oxysepala
Source: MapMan bin assignment (PLAZA 5.0)

Protein modification > phosphorylation > TKL protein kinase superfamily > RLCK-VIII receptor-like protein kinase families > receptor-like protein kinase (RLCK-VIII) (3):
Aqoxy1G00148, Aqoxy2G04116, Aqoxy5G02787

Protein modification > phosphorylation > TKL protein kinase superfamily > RLCK-VIII receptor-like protein kinase families > receptor-like protein kinase (RLCK-VIII-sis) (1):
Aqoxy1G01213

Identifier: 18.4.1.38
Parent bin: Protein modification > phosphorylation > TKL protein kinase superfamily
Child terms with annotated genes: Protein modification > phosphorylation > TKL protein kinase superfamily > RLCK-VIII receptor-like protein kinase families > receptor-like protein kinase (RLCK-VIII) (3); Protein modification > phosphorylation > TKL protein kinase superfamily > RLCK-VIII receptor-like protein kinase families > receptor-like protein kinase (RLCK-VIII-sis) (1)
